RNA processing > organelle machinery > RNA homeostasis > ribonuclease activities > endoribonuclease (RNase E)
Solanum lycopersicum, MapMan bin assignment (MapMan store resource 539)

Identifier: 16.6.3.1.1
Parent bin: RNA processing > organelle machinery > RNA homeostasis > ribonuclease activities

Genes assigned to this bin (1):
- LOC100136876 (ribonuclease E)
